Organism: Physcomitrium patens
Source: MapMan bin assignment (MapMan store resource 542)

FLC-binding component SUF4 (2):
pp3c22_1400v3.1, pp3c19_17160v3.1

Component FES1 (2):
pp3c12_4860v3.1, pp3c4_15980v3.1

MapMan bin: Plant reproduction > flowering > flowering modulation > FRI-C transcription effector complex
Identifier: 28.1.3.4
Parent bin: Plant reproduction > flowering > flowering modulation
Child terms with annotated genes: Plant reproduction > flowering > flowering modulation > FRI-C transcription effector complex > FLC-binding component SUF4 (2); Plant reproduction > flowering > flowering modulation > FRI-C transcription effector complex > component FES1 (2)
